Organism: Zea mays
Source: MapMan bin assignment (MapMan store resource 537)

NST-TPT group (69):
LOC100281048, LOC100501548, LOC100277665, LOC100216942, LOC100286283, LOC100283726, LOC100284768, LOC103630092, LOC100282085, LOC100280830, LOC100280126, LOC100273068, LOC100193090, LOC100285756, LOC103641335, LOC100193334, LOC100274338, LOC103649694, Zm00001d021991, LOC100501361, LOC103640666, LOC103638927, LOC100284294, LOC100303993, LOC100192498,
LOC103633332, LOC100272372, LOC100281077, LOC100283441, Zm00001d025454, LOC100272770, LOC542473, LOC100193850, LOC103629805, LOC100285918, LOC542599, LOC100191287, LOC100216918, LOC103627409, LOC109940308, LOC100274139, LOC100282154, LOC100280075, LOC100284122, LOC103634107, LOC100283648, LOC100384530, LOC100216965, LOC100283535, LOC103640382,
Zm00001d010044, LOC100191402, LOC100273433, LOC100037776, LOC100273570, LOC542344, LOC100383574, LOC103652656, Zm00001d009871, LOC103639606, LOC100192932, LOC100216974, LOC100284629, LOC100191349, LOC100282172, LOC100276202, LOC100278914, LOC100279720, LOC100279907

Nucleobase cation transporter (5):
LOC100502471, Zm00001d005449, LOC100280038, LOC100272659, LOC103626724

Glutathione transporter (5):
- LOC100277401 (uncharacterized LOC100277401)
- LOC100277036 (uncharacterized LOC100277036)
- LOC100272467 (uncharacterized LOC100272467)
- Zm00001d008761
- LOC103636274 (protein CLT1, chloroplastic)

Transporter (17):
LOC103654239, LOC100191374, LOC100217146, LOC103626455, Zm00001d042672, LOC100283647, LOC100274489, LOC100381821, LOC100282528, LOC100501448, LOC100274678, LOC100381948, LOC100274084, LOC100279353, LOC100382015, LOC103644160, LOC100303813

Transporter (45):
- LOC100283502 (nodulin-like protein)
- LOC100272328 (nodulin-like protein)
- LOC100193810 (uncharacterized LOC100193810)
- LOC103654992 (WAT1-related protein)
- LOC100282610 (nodulin protein)
- LOC103635809 (WAT1-related protein At5g07050)
- LOC100191847 (WAT1-related protein)
- LOC103626509 (WAT1-related protein At1g09380)
- Zm00001d045567
- LOC100382169 (uncharacterized LOC100382169)
- LOC100285026 (uncharacterized LOC100285026)
- LOC100217285 (uncharacterized LOC100217285)
- LOC100285317 (nodulin protein)
- LOC100274152 (WAT1-related protein)
- LOC100282848 (uncharacterized LOC100282848)
- LOC103627609 (WAT1-related protein At5g45370)
- LOC100285182 (uncharacterized LOC100285182)
- LOC103627796 (WAT1-related protein)
- LOC100194065 (Protein WALLS ARE THIN 1)
- LOC100272362 (uncharacterized LOC100272362)
- LOC100278497 (uncharacterized LOC100278497)
- LOC100273381 (WAT1-related protein)
- LOC100192836 (WAT1-related protein)
- LOC100192030 (uncharacterized LOC100192030)
- LOC109943524 (WAT1-related protein At5g64700)
- LOC100284252 (nodulin-like protein)
- LOC100192101 (WAT1-related protein)
- LOC100304260 (uncharacterized LOC100304260)
- LOC103639851 (WAT1-related protein At1g09380)
- LOC100384186 (WAT1-related protein)
- LOC100273211 (WAT1-related protein)
- LOC103633243 (WAT1-related protein At5g64700)
- LOC103635978 (WAT1-related protein At5g64700)
- LOC100280685 (uncharacterized LOC100280685)
- LOC100216612 (WAT1-related protein)
- LOC100384013 (uncharacterized LOC100384013)
- LOC103641647 (WAT1-related protein At5g64700)
- LOC100272817 (WAT1-related protein)
- LOC103629270 (WAT1-related protein At5g64700)
- LOC103648659 (WAT1-related protein At1g68170)
- LOC103639037 (WAT1-related protein At5g64700)
- LOC100279365 (WAT1-related protein)
- LOC100283745 (uncharacterized LOC100283745)
- LOC100283255 (nodulin-like protein)
- LOC100279417 (Protein WALLS ARE THIN 1)

Organic cation transporter (16):
LOC100193377, LOC100217005, LOC100280705, LOC100283124, LOC100284672, LOC100501404, LOC100501698, LOC100502093, LOC100502445, LOC103631830, LOC103632874, LOC103636179, LOC103641936, LOC103646015, Zm00001d003417, Zm00001d005935

Transporter (9):
- LOC100193708 (uncharacterized LOC100193708)
- LOC100273983 (uncharacterized LOC100273983)
- LOC100284820 (uncharacterized LOC100284820)
- LOC103629629 (uncharacterized vacuolar membrane protein YML018C)
- LOC103642123 (uncharacterized vacuolar membrane protein YML018C-like)
- LOC103647578 (solute carrier family 35 member F1-like)
- LOC109939916 (uncharacterized vacuolar membrane protein YML018C)
- Zm00001d014469
- Zm00001d014470

MapMan bin: Solute transport > carrier-mediated transport > DMT superfamily
Identifier: 24.2.1
Parent bin: Solute transport > carrier-mediated transport
Child terms with annotated genes: Solute transport > carrier-mediated transport > DMT superfamily > NST-TPT group (69); Solute transport > carrier-mediated transport > DMT superfamily > nucleobase cation transporter (UPS) (5); Solute transport > carrier-mediated transport > DMT superfamily > glutathione transporter (CLT) (5); Solute transport > carrier-mediated transport > DMT superfamily > solute transporter (NIPA) (17); Solute transport > carrier-mediated transport > DMT superfamily > solute transporter (UmamiT) (45); Solute transport > carrier-mediated transport > DMT superfamily > organic cation transporter (PUP) (16); Solute transport > carrier-mediated transport > DMT superfamily > solute transporter (TPPT) (9)
